AGORA2 Bacteroides fragilis ERR1204056, a genome-scale metabolic model of Bacteroides fragilis ERR1204056: subsystems with one or two reactions

Aminobenzoate degradation
1. 4-Nitrophenyl phosphate phosphohydrolase (4NTPPH2), EC 3.1.3.1, 3.1.3.2, 3.1.3.41
   4-nitrophenyl phosphate(2-) + Water -> proton + hydrogenphosphate + 4-Hydroxynitrobenzene, p-Nitrophenol  (cytosol)
   Genes: ERR1204056.contigs.RAST.CDS.2736 or ERR1204056.contigs.RAST.CDS.4220
2. Acylamide aminohydrolase (BZAMAH), EC 3.5.1.4
   Benzamide + Water -> benzoate + Ammonium  (cytosol)
   Genes: ERR1204056.contigs.RAST.CDS.2101 or ERR1204056.contigs.RAST.CDS.1113

Butanoate metabolism
1. acetoin dehydrogenase complex (ACTNDH), EC 2.3.1.190
   (R)-Acetoin + Coenzyme A + Nicotinamide adenine dinucleotide <-> Acetaldehyde + Acetyl-CoA + proton + Nicotinamide adenine dinucleotide - reduced  (cytosol)
   Genes: ERR1204056.contigs.RAST.CDS.1330 and ERR1204056.contigs.RAST.CDS.1329 and ERR1204056.contigs.RAST.CDS.1329 and ERR1204056.contigs.RAST.CDS.1333
2. Butyrate kinase, reversible (BUTKr), EC 2.7.2.7
   ATP + Butyrate <-> ADP + Butanoyl phosphate  (cytosol)
   Genes: ERR1204056.contigs.RAST.CDS.3036

Phosphonate and phosphinate metabolism
1. 2 aminoethylphosphonate pyruvate transaminase (AEPPT), EC 2.6.1.37
   (2-Aminoethyl)phosphonate + Pyruvate -> L-alanine + Phosphonoacetaldehyde  (cytosol)
   Genes: ERR1204056.contigs.RAST.CDS.3916

Glutathione metabolism
1. Alanyl Aminopeptidase (Cys-Gly) (AMPTASECG), EC 3.4.11.1, 3.4.11.2, 3.4.11.23, 3.4.13.-, 3.4.13.18
   L-cysteinylglycine + Water -> L-cysteine + Glycine  (cytosol)
   Genes: (ERR1204056.contigs.RAST.CDS.2921 or ERR1204056.contigs.RAST.CDS.809) or ERR1204056.contigs.RAST.CDS.4380 or (ERR1204056.contigs.RAST.CDS.4494 or ERR1204056.contigs.RAST.CDS.2237)
2. glutathione disulfide reductase (GTHRD), EC 1.8.1.7
   2 Reduced glutathione + Nicotinamide adenine dinucleotide phosphate <-> Oxidized glutathione + proton + Nicotinamide adenine dinucleotide phosphate - reduced  (cytosol)

Beta-alanine metabolism
1. Aspartate 1-Decarboxylase (ASP1DC), EC 4.1.1.11, 4.1.1.15
   L-aspartate + proton -> beta-alanine + Carbon dioxide  (cytosol)
   Genes: ERR1204056.contigs.RAST.CDS.2676

Transport, extracellular
1. Benzamide diffusion extracellular to periplasm (BZAMtex)
   Benzamide [extracellular space] <-> Benzamide [periplasm]

Benzoate degradation
1. 4-carboxymuconolactone decarboxylase (CMLDC), EC 4.1.1.44
   2-Carboxy-2,5-dihydro-5-oxofuran-2-acetate + proton -> 5-Oxo-4,5-dihydrofuran-2-acetate + Carbon dioxide  (cytosol)
   Genes: ERR1204056.contigs.RAST.CDS.3305 or ERR1204056.contigs.RAST.CDS.3116

Nucleotide sugar metabolism
1. Glucose-1-Phosphate Thymidylyltransferase (G1PTT), EC 2.7.7.24
   dTTP + D-Glucose 1-phosphate + proton -> dTDP-glucose(2-) + Diphosphate  (cytosol)
   Genes: ERR1204056.contigs.RAST.CDS.3879 or ERR1204056.contigs.RAST.CDS.2762 or ERR1204056.contigs.RAST.CDS.2015 or ERR1204056.contigs.RAST.CDS.4517 or ERR1204056.contigs.RAST.CDS.3933 or ERR1204056.contigs.RAST.CDS.97 or ERR1204056.contigs.RAST.CDS.131 or ERR1204056.contigs.RAST.CDS.235
2. DTDPglucose 4, 6-Dehydratase (TDPGDH), EC 4.2.1.46
   dTDP-glucose(2-) -> dTDP-4-dehydro-6-deoxy-alpha-D-glucose(2-) + Water  (cytosol)
   Genes: ERR1204056.contigs.RAST.CDS.3888 or ERR1204056.contigs.RAST.CDS.3887 or ERR1204056.contigs.RAST.CDS.3932

tRNA Charging
1. glutamyl-tRNA reductase (GLUTRR), EC 1.2.1.70
   L-Glutamyl-tRNA(Glu) + proton + Nicotinamide adenine dinucleotide phosphate - reduced -> L-Glutamate 1-semialdehyde + Nicotinamide adenine dinucleotide phosphate + tRNA (Glu)  (cytosol)
2. Glutamyl-tRNA synthetase (GLUTRS), EC 6.1.1.17
   ATP + L-glutamate + tRNA (Glu) -> AMP + L-Glutamyl-tRNA(Glu) + Diphosphate  (cytosol)
   Genes: ERR1204056.contigs.RAST.CDS.2969

Tetrahydrobiopterin metabolism
1. GTP Cyclohydrolase I (GTPCI), EC 3.5.4.16
   GTP + Water -> 7,8-dihydroneopterin 3-triphosphate(4-) + Formate + proton  (cytosol)
   Genes: ERR1204056.contigs.RAST.CDS.261

Miscellaneous
1. Carboxylic Acid Dissociation (H2CO3D), EC 4.2.1.1
   Carbon dioxide + Water <-> proton + Bicarbonate  (cytosol)
   Genes: ERR1204056.contigs.RAST.CDS.2285

Biosynthesis of siderophore group nonribosomal peptides
1. isochorismatase (ICHORT), EC 3.3.2.1
   Water + Isochorismate -> 2,3-Dihydro-2,3-dihydroxybenzoate + Pyruvate  (cytosol)
   Genes: ERR1204056.contigs.RAST.CDS.3761

Squalene and cholesterol synthesis
1. Isopentenyl-Diphosphate D-Isomerase (IPDDI), EC 5.3.3.2
   Isopentenyl diphosphate <-> Dimethylallyl diphosphate  (cytosol)
   Genes: ERR1204056.contigs.RAST.CDS.2647 or ERR1204056.contigs.RAST.CDS.4100

Glyoxylate and dicarboxylate metabolism
1. lacaldehyde reductase (S-propane-1,2-diol forming) (LCARS), EC 1.1.1.77
   proton + (S)-lactaldehyde + Nicotinamide adenine dinucleotide - reduced <-> (S)-propane-1,2-diol + Nicotinamide adenine dinucleotide  (cytosol)
   Genes: ERR1204056.contigs.RAST.CDS.1025
2. Phosphoglycolate Phosphatase (PGLYCP), EC 3.1.3.18
   2-phosphonatoglycolate(3-) + Water -> glycolate + hydrogenphosphate  (cytosol)
   Genes: ERR1204056.contigs.RAST.CDS.3714 or ERR1204056.contigs.RAST.CDS.557

Aminophosphonate metabolism
1. phosphonoacetaldehyde hydrolase (PACTH), EC 3.11.1.1
   Water + Phosphonoacetaldehyde -> Acetaldehyde + hydrogenphosphate  (cytosol)
   Genes: ERR1204056.contigs.RAST.CDS.3917

Oxidative phosphorylation
1. Inorganic Diphosphatase (PPA), EC 3.6.1.1
   Water + Diphosphate -> proton + 2 hydrogenphosphate  (cytosol)
   Genes: ERR1204056.contigs.RAST.CDS.2684

Others
1. NADPH protein-disulfide oxidoreductase (PRODTHLOX)
   Nicotinamide adenine dinucleotide phosphate + Protein dithiol <-> proton + Nicotinamide adenine dinucleotide phosphate - reduced + Protein disulfide  (cytosol)
   Genes: ERR1204056.contigs.RAST.CDS.2187
2. Peptide-methionine thioredoxin-disulfide S-oxidoreductase (TRDOXOX)
   Water + Peptide-L-methionine + Oxidized thioredoxin <-> Peptide-L-methionine (R)-S-oxide + Reduced thioredoxin  (cytosol)
   Genes: ERR1204056.contigs.RAST.CDS.3803

Lipoate metabolism
1. RE1944 (RE1944C), EC 2.3.1.65
   ATP + Lipoate <-> lipoyl-AMP(1-) + Diphosphate  (cytosol)
   Genes: ERR1204056.contigs.RAST.CDS.1332

Bile acid synthesis
1. RE2112 (RE2112C)
   Cholate + Water + Nicotinamide adenine dinucleotide phosphate -> deoxycholic acid + proton + Nicotinamide adenine dinucleotide phosphate - reduced + O2  (cytosol)

Sulfur metabolism
1. Sulfate adenyltransferase (SADT2), EC 2.7.7.4
   ATP + GTP + Water + sulfate -> 5-adenylyl sulfate(2-) + GDP + hydrogenphosphate + Diphosphate  (cytosol)
   Genes: ERR1204056.contigs.RAST.CDS.1291 and ERR1204056.contigs.RAST.CDS.1292
2. Thioredoxin reductase (EC 1.8.1.9) (TRDRr)
   proton + Nicotinamide adenine dinucleotide phosphate - reduced + Oxidized thioredoxin <-> Nicotinamide adenine dinucleotide phosphate + Reduced thioredoxin  (cytosol)
   Genes: ERR1204056.contigs.RAST.CDS.2706